Polyunsaturated fatty acid biosynthesis in Oenanthe oenanthe

Class: Lipid metabolism. Proteins placed by automatic annotation (unreviewed entries).

Other members. Genes: Fads1_1 (OENOEN_R00017, A0A7L1EM59)
